One subsystem of Path2Models BMID000000142439, a genome-scale metabolic model of Pseudomonas poae RE*1-1-14: 11 reactions and 25 genes.
The model assigns no subsystems; reactions are grouped by the KEGG pathway of their KEGG reaction, so a group may be only a fragment of its pathway. Arrows are two-way because the pipeline did not curate directions.

- H2O + crotonoyl-CoA(4-) <-> (S)-3-hydroxybutanoyl-CoA(4-) in the intracellular. (S)-3-Hydroxybutanoyl-CoA hydro-lyase (EC 4.2.1.-, 4.2.1.116, 4.2.1.17, 4.2.1.55), encoded by fadB [H045_04280] or H045_RS08605 [H045_08655] or H045_RS09865 [H045_09950] or H045_RS14290 [H045_14355].
- H(+) + NADH(2-) + acetoacetyl-CoA(4-) <-> (S)-3-hydroxybutanoyl-CoA(4-) + NAD(+) in the intracellular. (S)-3-Hydroxybutanoyl-CoA:NAD+ oxidoreductase (EC 1.1.1.157, 1.1.1.211, 1.1.1.35), encoded by fadB [H045_04280] or H045_RS04705 [H045_04740] or H045_RS18720 [H045_18695].
- CoA + 2-oxoadipate(2-) + NAD(+) <-> NADH(2-) + CO(2) + glutaryl-CoA(5-) in the intracellular. 2-oxoadipate dehydrogenase complex (EC 1.2.1.52, 1.2.4.2, 1.8.1.4, 2.3.1.61), encoded by H045_RS05265 [H045_05315].
- CO(2) + crotonoyl-CoA(4-) + a reduced electron-transfer flavoprotein <-> Electron-transferring flavoprotein + glutaryl-CoA(5-) in the intracellular. Glutaryl-CoA:(acceptor) 2,3-oxidoreductase (decarboxylating) (EC 1.3.8.6, 1.3.99.7), encoded by H045_RS21605 [H045_21615].
- dioxygen + L-tryptophan zwitterion <-> CO(2) + H2O + indole-3-acetamide in the intracellular. L-tryptophan:oxygen 2-oxidoreductase (decarboxylating) (EC 1.13.12.3), encoded by H045_RS18390 [H045_18360].
- H2O + indole-3-acetamide <-> NH4(+) + indole-3-acetate in the intracellular. Indole-3-acetamide amidohydrolase (EC 3.5.1.4), encoded by H045_RS05755 [H045_05765] or H045_RS08830 [H045_08890] or H045_RS09425 [H045_09505].
- H2O + indole-3-acetaldehyde + NAD(+) <-> 2 H(+) + NADH(2-) + indole-3-acetate in the intracellular. Indole-3-acetaldehyde:NAD+ oxidoreductase (EC 1.2.1.3), encoded by H045_RS01050 [H045_01035] or exaC [H045_17605] or amaB [H045_23590].
- 2 H(+) + NADH(2-) + (5-hydroxyindol-3-yl)acetate <-> (5-hydroxyindol-3-yl)acetaldehyde + H2O + NAD(+) in the intracellular. 5-Hydroxyindoleacetaldehyde:NAD+ oxidoreductase (EC 1.2.1.3), encoded by H045_RS01050 [H045_01035] or exaC [H045_17605] or amaB [H045_23590].
- H(+) + (5-hydroxyindol-3-yl)acetate + hydrogen peroxide <-> (5-hydroxyindol-3-yl)acetaldehyde + H2O + dioxygen in the intracellular. 5-hydroxyindoleacetaldehyde:oxygen oxidoreductase (EC 1.2.3.1), encoded by H045_RS01050 [H045_01035] or exaC [H045_17605] or amaB [H045_23590].
- 2 H(+) + 2 hydrogen peroxide + 2 superoxide + Cinnavalininate <-> 2 3-hydroxyanthranilate + 4 dioxygen in the intracellular. R02670 (EC 1.11.1.21, 1.11.1.6), encoded by H045_RS08940 [H045_09000] or H045_RS11505 [H045_11615] or H045_RS17140 [H045_17150] or H045_RS17870 [H045_17885] or katE [H045_21430].
- CoA + acetoacetyl-CoA(4-) <-> 2 acetyl-CoA(4-) in the intracellular. Acetyl-CoA:acetyl-CoA C-acetyltransferase (EC 2.3.1.16, 2.3.1.9), encoded by H045_RS06275 [H045_06265] or H045_RS08595 [H045_08645] or H045_RS10090 [H045_10180] or H045_RS12540 [H045_12580] or H045_RS24000 [H045_23970].

Subsystem: Tryptophan metabolism